Riboflavin biosynthesis in Pyramidobacter porci

Class: Cofactor biosynthesis. Proteins placed by automatic annotation (unreviewed entries).

Sub-pathway: 2-hydroxy-3-oxobutyl phosphate from D-ribulose 5-phosphate
Step 1 of 1: 3,4-dihydroxy-2-butanone-4-phosphate synthase (EC 4.1.99.12); GTP cyclohydrolase II (EC 3.5.4.25). Genes: ribBA (FYJ74_02700, A0A6L5Y9U4)
  D-ribulose 5-phosphate = (2S)-2-hydroxy-3-oxobutyl phosphate + formate + H(+) [RHEA:18457]
  GTP + 4 H2O = 2,5-diamino-6-hydroxy-4-(5-phosphoribosylamino)-pyrimidine + formate + 2 phosphate + 3 H(+) [RHEA:23704]

Sub-pathway: 5-amino-6-(D-ribitylamino)uracil from GTP
Step 2 of 4: diaminohydroxyphosphoribosylaminopyrimidine deaminase (EC 3.5.4.26); 5-amino-6-(5-phosphoribosylamino)uracil reductase (EC 1.1.1.193). Genes: ribD (FYJ74_03620, A0A6L5YAB9)
  2,5-diamino-6-hydroxy-4-(5-phosphoribosylamino)-pyrimidine + H2O + H(+) = 5-amino-6-(5-phospho-D-ribosylamino)uracil + NH4(+) [RHEA:21868]
  5-amino-6-(5-phospho-D-ribitylamino)uracil + NADP(+) = 5-amino-6-(5-phospho-D-ribosylamino)uracil + NADPH + H(+) [RHEA:17845]

Sub-pathway: riboflavin from 2-hydroxy-3-oxobutyl phosphate and 5-amino-6-(D-ribitylamino)uracil
Step 1 of 2: 6,7-dimethyl-8-ribityllumazine synthase (EC 2.5.1.78). Genes: ribH (FYJ74_03630, A0A6L5YAB6)
  (2S)-2-hydroxy-3-oxobutyl phosphate + 5-amino-6-(D-ribitylamino)uracil = 6,7-dimethyl-8-(1-D-ribityl)lumazine + phosphate + 2 H2O + H(+) [RHEA:26152]
